Pathway: Glutathione metabolism - Granulicatella adiacens
KEGG pathway gad00480
Organism: Granulicatella adiacens (Prokaryotes > Bacteria > Bacilli > Granulicatella)
Genes are placed on KEGG's reference pathway by orthology. The organism may not use every step.
Only part of this genome's gene assignments is listed here.
Class: Metabolism > Metabolism of other amino acids

[Reactions]
  NADPH + Glutathione disulfide => NADP+ + Glutathione. 2 Glutathione + NADP+ <=> Glutathione disulfide + NADPH + H+ (R00115, EC 1.8.1.7). Catalysed by glutathione reductase (NADPH): gorA (K8O88_00955).
  Glutathione => Glutathione disulfide. Hydrogen peroxide + 2 Glutathione <=> Glutathione disulfide + 2 H2O (R00274, EC 1.11.1.9). Catalysed by glutathione peroxidase: K8O88_01825.
  NADP+ => NADPH. 6-Phospho-D-gluconate + NADP+ <=> D-Ribulose 5-phosphate + CO2 + NADPH + H+ (R01528, EC 1.1.1.44). Catalysed by 6-phosphogluconate dehydrogenase: gndA (K8O88_07460).
  NADP+ => NADPH. beta-D-Glucose 6-phosphate + NADP+ <=> D-Glucono-1,5-lactone 6-phosphate + NADPH + H+ (R02736, EC 1.1.1.363, 1.1.1.49). Catalysed by glucose-6-phosphate 1-dehydrogenase: zwf (K8O88_07490).
